7-cyano-7-deazaguanine biosynthesis in Marinobacter oulmenensis

Class: Purine metabolism. Proteins placed by automatic annotation (unreviewed entries).

Member: 6-carboxytetrahydropterin synthase (EC 4.1.2.50). Genes: HNR38_002856 (A0A840UJ71)
  7,8-dihydroneopterin 3'-triphosphate + H2O = 6-carboxy-5,6,7,8-tetrahydropterin + triphosphate + acetaldehyde + 2 H(+) [RHEA:27966]
Member: 7-carboxy-7-deazaguanine synthase (EC 4.3.99.3). Genes: queE (HNR38_002336, A0A840UA29)
  6-carboxy-5,6,7,8-tetrahydropterin + H(+) = 7-carboxy-7-carbaguanine + NH4(+) [RHEA:27974]
Member: 7-cyano-7-deazaguanine synthase (EC 6.3.4.20). Genes: queC (HNR38_002335, A0A840UGI7)
  7-carboxy-7-carbaguanine + NH4(+) + 2 ATP = 7-cyano-7-carbaguanine + 2 AMP + 2 diphosphate + 2 H(+) [RHEA:27982]
